A KEGG organism pathway
Organism: Stenotrophomonas maltophilia K279a (Prokaryotes > Bacteria > other Gammaproteobacteria > Stenotrophomonas)
Projected from a reference pathway through KEGG orthologs, so not all of it need apply to this organism.

## Interactions and regulation (reference wiring, genes placed by orthology)
- Orthophosphate is linked to phoR (relation type not given).
- phoR activates phoB by phosphorylation.
- phoB induces expression of phoA/Smlt3463 [ALP].
- Magnesium cation is linked to Smlt0278 [phoQ] (relation type not given).
- Smlt0278 [phoQ] activates Smlt0277 [phoP]/Smlt1922 [phoP] by phosphorylation.
- Smlt0277 [phoP]/Smlt1922 [phoP] induces expression of Smlt0084 [phoN].
- Polymyxin B is linked to Smlt0278 [phoQ] (relation type not given).
- Smlt0596 [rstB] activates Smlt0597 [rstA] by phosphorylation.
- Smlt1437 [creC] activates Smlt1436 [creB] by phosphorylation.
- D-Glucose is linked to Smlt0884 [rcsC]/Smlt0882 [rcsC] (relation type not given).
- Copper is linked to Smlt2694 [cusS] (relation type not given).
- Smlt2694 [cusS] activates Smlt2693 [cusR] by phosphorylation.
- Smlt2693 [cusR] induces expression of smmE and smmF.
- smeS activates smeR by phosphorylation.
- smeR represses expression of Smlt4279 [mdtA], Smlt4280 [mdtB], Smlt4281 [mdtC], smeA, smeB and smeC.
- Potassium cation activates kdpD.
- kdpD activates kdpE by phosphorylation.
- kdpE induces expression of kdpA, kdpB and kdpC.
- Smlt0366 [desK] activates Smlt0367 [desR] by phosphorylation.
- qseC/Smlt3948 [tctE] activates Smlt3949 [tctD] by phosphorylation.
- glnD activates glnB.
- glnB activates glnL.
- glnL activates glnG by phosphorylation.
- glnG induces expression of glnA/Smlt1580 [glnA].
- Nitrogen is linked to glnL (relation type not given).
- pilS activates the complex of hydG + rpoN/Smlt2297 [rpoN] by phosphorylation.
- The complex of hydG + rpoN/Smlt2297 [rpoN] induces expression of pilE/ppdD/Smlt4182 [pilA].
- The complex of pilJ + pilL + pilI activates pilG and pilH/Smlt3598 [pilH] by phosphorylation.
- The complex of cheA + mcpA group (mcpA, Smlt2330 [mcp], Smlt2254 [mcp], Smlt2251 [mcp], Smlt4138 [mcp], Smlt4536 [mcp], Smlt1402 [mcp], Smlt3588 [mcp], Smlt4645 [mcp], Smlt2258 [mcp]) + cheW/Smlt2263 [cheW] activates cheY2/cheY, cheB/Smlt2143 [cheB] and Smlt2318 [cheV] by phosphorylation.
- cheB/Smlt2143 [cheB] inhibits mcpA group by demethylation.
- cheR/Smlt2142 [cheR] activates mcpA group by methylation.
- Colistin (INN)/Polymyxin B (INN) is linked to Smlt3730 [parS] (relation type not given).
- pilL activates Smlt3669 [chpB] by phosphorylation.
- Smlt3669 [chpB] inhibits pilJ by demethylation.
- Smlt4131 [algZ] activates Smlt4130 [algR] by phosphorylation.
- cis-11-Methyl-2-dodecenoic acid/12-Methyltetradecanoic acid is linked to rpfC/Smlt4540 [rpfC] (relation type not given).
- rpfC/Smlt4540 [rpfC] activates rpfG by phosphorylation.
- rpfC/Smlt4540 [rpfC] dissociates from rpfF.
- rpfG acts indirectly on rpoN/Smlt2297 [rpoN].
- Smlt1785 [regB] activates Smlt1784 [regA] by phosphorylation.
- Smlt1784 [regA] induces expression of Smlt0197 [CYC], petA, petB, petC, cydA/Smlt4575 [cydA], appB/cioB and Smlt3284 [cydX].
- flgM inhibits fliA.

## Genes
- phoR (Smlt0977): putative phosphate regulon two-component sensor histidine kinase transcriptional regulatory protein [K07636; EC 2.7.13.3]
- phoB (Smlt0978): putative phosphate regulon two-component response regulator transcriptional regulatory protein [K07657]
- phoA (Smlt4232): putative alkaline phosphatase 4 precursor [K01077; EC 3.1.3.1]
- Smlt3463: putative alkaline phosphatase [K01077; EC 3.1.3.1]
- Smlt1754: putative alkaline phosphatase [K01113; EC 3.1.3.1]
- phoD (Smlt3202): putative exported alkaline phosphatase D precursor [K01113; EC 3.1.3.1]
- pstS (Smlt1552): putative phosphate transport system, substrate-binding exported periplasmic protein [K02040]
- pstS (Smlt1554): putative phosphate-binding periplasmic protein precursor [K02040]
- Smlt0278: putative two component regulator sensor histidine kinase transmembrane transcriptional regulatory protein [K07637; EC 2.7.13.3]
- Smlt0277: putative two-component transcriptional regulator response regulatory protein [K07660]
- Smlt1922: putative transcriptional regulatory protein [K07660]
- Smlt0084: putative phosphatase [K09474; EC 3.1.3.2]
- Smlt0596: putative two component sensor histidine kinase transcriptional regulatory protein [K07639; EC 2.7.13.3]
- Smlt0597: putative two-component response regulator transcriptional regulatory protein [K07661]
- Smlt3553: putative subfamily S1C unassigned peptidase [K04771; EC 3.4.21.107]
- Smlt1437: putative two-component sensor histidine kinase transcriptional regulatory protein [K07641; EC 2.7.13.3]
- Smlt1436: putative two-component response regulator transcriptional regulatory protein [K07663]
- smeS (Smlt4477): putative two-component system sensor histidine kinase [K07642; EC 2.7.13.3]
- smeR (Smlt4478): putative two-component system response regulator [K07664]
- Smlt4279: putative multidrug efflux system HlyD family transmembrane protein [K07799]
- Smlt4280: putative multidrug efflux system transmembrane protein [K07788]
- Smlt4281: putative AcrB/AcrD/AcrF family protein [K07789]
- smeA (Smlt4476): putative drug resistance efflux protein [K18321]
- smeB (Smlt4475): putative multidrug efflux protein [K18322]
- smeC (Smlt4474): putative multidrug efflux system outer membrane protein [K18323]
- Smlt2694: putative two-component sensor histidine kinase [K07644; EC 2.7.13.3]
- Smlt2693: putative two-component response regulator transcriptional regulatory protein [K07665]
- smmE (Smlt2433): putative cation efflux protein [K07798]
- smmF (Smlt2434): putative cation efflux system protein [K07787]
- Smlt2306: putative motility flagellin protein [K02406]
- fliC (Smlt2304): putative flagellin [K02406]
- flaA (Smlt2305): putative flagellin [K02406]
- fliA (Smlt2270): putative RNA polymerase sigma factor for flagellar regulon FliA [K02405]
- motA (Smlt0562): putative chemotaxis protein MotA [K02556]
- motA (Smlt2266): putative flagellar motor proton channel [K02556]
- kdpD (Smlt0405): putative two-component sensor histidine kinase potassium transport regulator protein [K07646; EC 2.7.13.3]
- kdpE (Smlt0404): putative two-component response regulator transcriptional regulatory protein [K07667]
- kdpA (Smlt0408): putative potassium-transporting ATPase A chain [K01546]
- kdpB (Smlt0407): putative potassium-transporting ATPase B chain [K01547; EC 7.2.2.6]
- kdpC (Smlt0406): putative potassium-transporting ATPase C chain [K01548]
- Smlt3948: putative two-component system sensor histidine kinase protein [K07649; EC 2.7.13.3]
- qseC (Smlt1421): putative two-component system sensor histidine kinase [K07649; EC 2.7.13.3]
- Smlt3949: putative two-component response regulator [K07774]
- Smlt0436: putative cytochrome oxidase assembly protein [K02259; EC 1.17.99.9]
- dnaA (Smlt0001): putative chromosomal replication initiator protein DnaA [K02313]
- lpiA (Smlt3502): putative transmembrane low pH inducible protein [K14205; EC 2.3.2.3]
- Smlt3730: putative transmembrane two component system sensor histidine kinase protein [K18072; EC 2.7.13.3]
- Smlt0463: putative D-alanyl-D-alanine dipeptidase (putative secreted protein) [K08641; EC 3.4.13.22]
- Smlt1259: putative peptidase [K07260; EC 3.4.17.14]
- Smlt1426: putative TonB dependent siderophore receptor [K19611]
- Smlt4131: putative sensor histidine kinase two component transcriptional regulatory protein [K08082; EC 2.7.13.3]
- Smlt4130: putative two-component system response regulator [K08083]
- Smlt4511: putative ATP-binding transport protein [K09697; EC 7.2.2.4]
- Smlt4510: putative ABC transmembrane permease component transport system protein [K09696]
- narG (Smlt2774): putative respiratory nitrate reductase alpha chain [K00370; EC 1.7.5.1, 1.7.99.-]
- narH (Smlt2773): putative respiratory nitrate reductase subunit [K00371; EC 1.7.5.1, 1.7.99.-]
- narI (Smlt2771): putative respiratory nitrate reductase gamma chain [K00374; EC 1.7.5.1, 1.7.99.-]
- narJ (Smlt2772): putative respiratory nitrate reductase delta chain [K00373]
- Smlt1577: putative transmembrane protein [K07675; EC 2.7.13.3]
- Smlt0884: putative two-component sensor histidine kinase response regulator fusion protein [K07677; EC 2.7.13.3]
- Smlt0882: putative sensor histidine kinase/response regulator fusion protein [K07677; EC 2.7.13.3]
- Smlt0195: putative LuxR family two component response regulator [K07687]
- Smlt0881: putative two-component response regulator transcriptional regulatory protein [K07687]
- Smlt2366: putative two-component response regulator LuxR family transcriptional regulatory protein [K07687]
- Smlt0389: putative two-component LuxR family transcriptional regulator [K07687]
- Smlt0400: putative two-component response regulator transcriptional regulatory protein [K07687]
- Smlt1788: putative two-component response regulator transcriptional regulatory protein [K07689]
- Smlt1744: putative carbon storage regulator [K03563]
- Smlt0196: putative two-component sensor/response regulator protein [K07679; EC 2.7.13.3]
- Smlt0107: putative sensor histidine kinase transcriptional regulatory protein two-component regulator [K07679; EC 2.7.13.3]
- Smlt2365: putative two-component response regulator sensor histidine kinase fusion protein transcriptional regulatory protein [K07679; EC 2.7.13.3]
- Smlt3652: putative beta-lactamase protein [K01467; EC 3.5.2.6]
- Smlt0366: putative transmembrane sensor histidine kinase transcriptional regulatory protein [K07778; EC 2.7.13.3]
- Smlt0367: putative two-component response regulator transcriptional regulatory protein [K07693]
- Smlt1510: putative exported lipoprotein [K27078]
- Smlt1513: conserved hypothetical exported protein [K27078]
- Smlt1512: putative exported fimbriae-related chaperone [K07346]
- Smlt1508: putative pili assembly chaperone [K07346]
- Smlt1511: putative fimbriae usher protein [K07347]
- mrkC (Smlt0708): putative outer membrane usher protein mrkc precursor [K07347]
- Smlt0735: putative outer membrane usher protein precursor [K07347]
- Smlt2867: putative pilin subunit [K02651]
- Smlt2870: putative transmembrane fimbriae assembly protein [K02279]
- Smlt2871: putative exported fimbriae assembly protein [K02280]
- Smlt2872: putative fimbriae assembly protein [K02282]
- Smlt2873: putative type II/IV secretion system pilus related ATP-binding protein [K02283; EC 7.4.2.8]
- Smlt2874: putative type II secretion/pilus assembly transmembrane protein [K12510]
- Smlt2875: putative transmembrane type II secretion protein [K12511]
- Smlt2876: conserved TPR repeat protein [K27079]
- glnD (Smlt1514): putative [protein-PII] uridylyltransferase [K00990; EC 2.7.7.59]
- glnB (Smlt0152): nitrogen regulatory protein p-ii [K04751]
- glnB (Smlt4370): putative nitrogen regulatory protein P-II [K04751]
- glnL (Smlt0158): putative nitrogen regulation protein nr(ii) [K07708; EC 2.7.13.3]
- glnG (Smlt0159): putative nitrogen regulation protein nr(i) [K07712]
- glnA (Smlt0151): putative glutamine synthetase (glutamate--ammonia ligase) [K01915; EC 6.3.1.2]
- Smlt1580: putative glutamine synthetase [K01915; EC 6.3.1.2]
- Smlt4420: puative short-chain fatty acids transporter [K02106]
- fadI (Smlt0164): putative 3-ketoacyl-CoA thiolase [K00626; EC 2.3.1.9]
- Smlt3525: putative thiolase [K00626; EC 2.3.1.9]
- dctA (Smlt3942): putative aerobic c4-dicarboxylate transport protein [K11103]
- pilS (Smlt3754): putative transmembrane two component sensor histidine kinase [K02668; EC 2.7.13.3]
- hydG (Smlt3755): putative transcriptional regulatory protein [K02667]
- rpoN (Smlt1112): putative RNA polymerase sigma-54 factor (sigma-N) [K03092]
- Smlt2297: putative RNA polymerase sigma-54 factor (sigma-N) [K03092]
- pilE (Smlt3758): putative class II pilin PilE [K02650]
- ppdD (Smlt3757): putative prepilin peptidase dependent protein D precursor [K02650]
- Smlt4182: putative fimbrial protein (pilin) [K02650]
- Smlt2142: putative sensor kinase / response regulator fusion protein [K00575; EC 2.1.1.80]
- cheR (Smlt2250): putative chemotaxis protein methyltransferase [K00575; EC 2.1.1.80]
- Smlt2330: putative methyl-accepting chemotaxis protein [K03406]
- mcpA (Smlt2954): putative methyl-accepting chemotaxis protein [K03406]
- Smlt2254: putative methyl-accepting chemotaxis protein [K03406]
- Smlt2251: putative transmembrane methyl-accepting chemotaxis protein [K03406]
- Smlt4138: putative methyl-accepting chemotaxis protein [K03406]
- Smlt4536: putative methyl-accepting chemotaxis protein [K03406]
- Smlt1402: putative methyl-accepting chemotaxis protein [K03406]
- Smlt3588: putative methyl-accepting chemotaxis protein [K03406]
- Smlt4645: putative transmembrane methyl-accepting chemotaxis protein I [K03406]
- Smlt2258: putative methyl-accepting chemotaxis receptor [K03406]
- cheW (Smlt2256): putative purine binding chemotaxis protein CheW [K03408]
- Smlt2263: putative protein with a CheW-like domain [K03408]
- cheW (Smlt2096): putative chemotaxis protein CheW [K03408]
- cheA (Smlt2267): putative chemotaxis two component regulator sensor histidine kinase transcriptional regulatory protein [K03407; EC 2.7.13.3]
- cheA (Smlt2260): putative chemotaxis protein CheA [K03407; EC 2.7.13.3]
- cheY2 (Smlt2269): putative two component response regulator chemotaxis protein CheY [K03413]
- cheY (Smlt2261): putative two-component response regulator chemotaxis protein CheY [K03413]
- cheB (Smlt2248): putative protein-glutamate methylesterase [K03412; EC 3.1.1.61, 3.5.1.44]
- Smlt2143: putative CheB methylesterase [K03412; EC 3.1.1.61, 3.5.1.44]
- Smlt2318: putative two-component response regulator chemotaxis signal transduction protein [K03415]
- pilJ (Smlt3671): putative pilus biogenesis protein PilJ/methyl accepting chemotaxis protein [K02660]
- pilI (Smlt3672): putative pilus biogenesis protein [K02659]
- pilL (Smlt3670): putative gliding motility sensor histidine kinase response regulator fusion transcriptional regulatory protein [K06596]
- pilG (Smlt3674): putative two component system response regulator [K02657]
- Smlt3598: putative two-component response regulator transcriptional regulatory protein [K02658]
- pilH (Smlt3673): putative two-component response regulator transcriptional regulatory protein [K02658]
- Smlt3669: conserved hypothetical protein [K06597]
- Smlt3668: putative chemotaxis CheW protein [K06598]
- Smlt2382: putative two-component sensor histidine kinase protein [K11354; EC 2.7.13.3]
- Smlt2139: putative two-component system response regulator [K13589]
- Smlt2295: putative nitrogen regulation protein NR(I) [K10941]
- rpfC (Smlt2234): putative histidine kinase/response regulator fusion protein, regulation of pathogenicity factors [K10715; EC 2.7.13.3]
- Smlt4540: putative two-component sensor histidine kinase protein [K10715; EC 2.7.13.3]
- rpfG (Smlt2233): putative two-component response regulator transcriptional regulatory protein, regulator of pathogenicity factors [K13815]
- cap (Smlt4306): putative cyclic AMP receptor protein,catabolite gene activator [K10914]
- rpfF (Smlt2235): putative enoyl CoA hydratase, regulation of pathogenicity factors protein [K13816]
- Smlt1785: putative two component system histidine sensor kinase transcriptional regulatory protein [K15011; EC 2.7.13.3]
- Smlt1784: putative two component system response regulator transcriptional regulatory protein [K15012]
- petA (Smlt1604): putative ubiquinol-cytochrome c reductase iron-sulfur subunit [K00411; EC 7.1.1.8]
- petB (Smlt1605): putative ubiquinol-cytochrome c reductase cytochrome B subunit [K00412]
- petC (Smlt1606): putative cytochrome C1 precursor [K00413]
- Smlt0197: putative cytochrome c [K08738]
- cydA (Smlt3282): putative cytochrome D ubiquinol oxidase subunit I [K00425; EC 7.1.1.7]
- Smlt4575: putative cytochrome oxidase subunit I [K00425; EC 7.1.1.7]
- appB (Smlt3283): putative transmembrane cytochrome bd-II oxidase subunit II [K00426; EC 7.1.1.7]
- cioB (Smlt4574): putative cytochrome oxidase subunit II [K00426; EC 7.1.1.7]
- Smlt3284: putative transmembrane cyd operon protein [K00424; EC 7.1.1.7]
- tolC (Smlt3928): putative outer membrane protein [K12340]
- Smlt1643: putative low molecular weight phosphotyrosine protein phosphatase [K25307; EC 3.1.3.48]
- wecB (Smlt0710): putative UDP-N-acetylglucosamine 2-epimerase [K01791; EC 5.1.3.14]
- Smlt2849: putative transmembrane FecR family iron uptake regulator protein [K07165]
- Smlt2936: putative transcriptional regulatory FecR iron transport regulator family protein [K07165]
- Smlt2665: putative iron uptake transcriptional regulator protein [K07165]
- Smlt2715: putative transmembrane sensor histidine kinase transcriptional regulatory protein [K07165]
- fecR (Smlt2749): putative signal transduction protein FecR [K07165]
- Smlt1751: putative transmembrane FecR sensor protein [K07165]
- Smlt3899: putative transmembrane FecR sensor protein [K07165]
- Smlt1348: putative transmembrane protein [K07165]
- flgM (Smlt2320): flgm [K02398]

Name of this pathway: Two-component system - Stenotrophomonas maltophilia K279a
KEGG pathway sml02020
Class: Environmental Information Processing > Signal transduction

Two-component signal transduction systems enable bacteria to sense, respond, and adapt to changes in their environment or in their intracellular state. Each two-component system consists of a sensor protein-histidine kinase (HK) and a response regulator (RR). In the prototypical two-component pathway, the sensor HK phosphorylates its own conserved His residue in response to a signal(s) in the environment. Subsequently, the phosphoryl group of HK is transferred onto a specific Asp residue on the RR. The activated RR can then effect changes in cellular physiology, often by regulating gene expression. Two-component pathways thus often enable cells to sense and respond to stimuli by inducing changes in transcription.
